Transport in Nitratireductor aquibiodomus NL21 JCM 21793
Subsystem of EMBL GEMs Nitratireductor aquibiodomus NL21 JCM 21793, a genome-scale metabolic model of Nitratireductor aquibiodomus NL21 JCM 21793. It holds 54 reactions and 59 genes.
The model file names no subsystems; reactions are grouped by the subsystem or pathway that their identifiers have in BiGG, VMH, KEGG or MetaCyc, so a group may be only a fragment of its pathway.

- H+ [extracellular space] + 2-Phosphoglycolate [extracellular space] <=> 2-Phosphoglycolate [cytosol] + H+ [cytosol]. 2 Phosphoglycolate transport inout via proton symport, no gene assigned.
- 4-Aminobenzoate [extracellular space] <=> 4-Aminobenzoate [cytosol]. 4 aminobenzoate extracellular to cytosol, no gene assigned.
- N-Acetyl-D-mannosamine [extracellular space] + H+ [extracellular space] => N-Acetyl-D-mannosamine [cytosol] + H+ [cytosol]. N acetyl D mannosamine proton symport, no gene assigned.
- ATP [cytosol] + H2O [cytosol] + L-Arabinose [extracellular space] => ADP [cytosol] + L-Arabinose [cytosol] + H+ [cytosol] + Phosphate [cytosol]. L-arabinose transport via ABC system (EC 3.6.3.17), encoded by WP_007008675.1 and WP_025029117.1 and WP_025029907.1.
- L-Arabinose [extracellular space] + H+ [extracellular space] <=> L-Arabinose [cytosol] + H+ [cytosol]. L-arabinose transport via proton symport, encoded by WP_036539764.1.
- ATP [cytosol] + H2O [cytosol] + Butanesulfonate [extracellular space] => ADP [cytosol] + H+ [cytosol] + Phosphate [cytosol] + Butanesulfonate [cytosol]. Butanesulfonate transport via ABC system, encoded by WP_007010777.1 and WP_025029615.1 and WP_081487671.1.
- Calcium [cytosol] + H+ [extracellular space] <=> H+ [cytosol] + Calcium [extracellular space]. Calcium transport inout via proton antiporter, encoded by WP_025030032.1.
- Cadmium [cytosol] + H+ [extracellular space] + Potassium [extracellular space] => H+ [cytosol] + Potassium [cytosol] + Cadmium [extracellular space]. Cadminum transport out via antiport, encoded by WP_025030066.1.
- ATP [cytosol] + Cu2+ [cytosol] + H2O [cytosol] => ADP [cytosol] + H+ [cytosol] + Phosphate [cytosol] + Cu2+ [extracellular space]. Copper export via ATPase (EC 3.6.3.4), encoded by WP_025030040.1.
- H+ [extracellular space] + Diacetyl [cytosol] => H+ [cytosol] + Diacetyl [extracellular space]. Diacetyl transport out via proton antiport, no gene assigned.
- D-Alanine [extracellular space] + H+ [extracellular space] <=> D-Alanine [cytosol] + H+ [cytosol]. D-alanine transport via proton symport, encoded by WP_007007880.1.
- H+ [extracellular space] + Dextrin [extracellular space] => H+ [cytosol] + Dextrin [cytosol]. Dextrin transport in via proton symport, no gene assigned.
- ATP [cytosol] + H2O [cytosol] + Cys-Gly [extracellular space] => ADP [cytosol] + Cys-Gly [cytosol] + H+ [cytosol] + Phosphate [cytosol]. Dipeptide transport via ABC system  cgly, encoded by WP_025029120.1 and WP_025030966.1 and WP_025030967.1 and WP_025031223.1.
- H+ [extracellular space] + D-Serine [extracellular space] <=> H+ [cytosol] + D-Serine [cytosol]. D-serine transport via proton symport, no gene assigned.
- ATP [cytosol] + H2O [cytosol] + Fe2+ [extracellular space] => ADP [cytosol] + Fe2+ [cytosol] + H+ [cytosol] + Phosphate [cytosol]. Iron (II) transport via ABC system, encoded by WP_025030536.1 or (WP_025030264.1 and WP_081784683.1).
- ATP [cytosol] + H2O [cytosol] + Fe3+ [extracellular space] => ADP [cytosol] + Fe3+ [cytosol] + H+ [cytosol] + Phosphate [cytosol]. Iron (III) transport via ABC system (EC 3.6.3.30), encoded by WP_025030264.1 and WP_081784683.1.
- Phosphoenolpyruvate [cytosol] + D-Fructose [extracellular space] => D-Fructose 1-phosphate [cytosol] + Pyruvate [cytosol]. D-fructose transport via PEP:Pyr PTS, encoded by WP_007008118.1 or (WP_007008118.1 and WP_007010835.1 and WP_025029296.1).
- D-Galactonate [extracellular space] + H+ [extracellular space] <=> D-Galactonate [cytosol] + H+ [cytosol]. D-galactonate transport via proton symport, reversible, no gene assigned.
- ATP [cytosol] + H2O [cytosol] + D-Glucose [extracellular space] => ADP [cytosol] + D-Glucose [cytosol] + H+ [cytosol] + Phosphate [cytosol]. D-glucose transport via ABC system (EC 3.6.3.17), encoded by (WP_007007193.1 and WP_007007620.1 and WP_036540502.1) or (WP_007007620.1 and WP_025029912.1 and WP_025029913.1).
- D-Gluconate [extracellular space] + H+ [extracellular space] <=> D-Gluconate [cytosol] + H+ [cytosol]. D-gluconate transport via proton symport, reversible, no gene assigned.
- ATP [cytosol] + H2O [cytosol] + L-Glutamine [extracellular space] => ADP [cytosol] + L-Glutamine [cytosol] + H+ [cytosol] + Phosphate [cytosol]. L-glutamine transport via ABC system (EC 3.6.3.21), encoded by WP_007008957.1 and WP_007009035.1 and WP_025031478.1 and WP_051556259.1.
- ATP [cytosol] + H2O [cytosol] + L-Glutamate [extracellular space] => ADP [cytosol] + L-Glutamate [cytosol] + H+ [cytosol] + Phosphate [cytosol]. L-glutamate transport via ABC system (EC 3.6.3.21), encoded by WP_007008957.1 and WP_025031482.1.
- Glycine betaine [extracellular space] + H+ [extracellular space] <=> Glycine betaine [cytosol] + H+ [cytosol]. Glycine betaine transport via proton symport, reversible, encoded by WP_025029457.1.
- ATP [cytosol] + H2O [cytosol] + Glycerol 3-phosphate [extracellular space] => ADP [cytosol] + Glycerol 3-phosphate [cytosol] + H+ [cytosol] + Phosphate [cytosol]. Sn-Glycerol 3-phosphate transport via ABC system (EC 3.6.3.20), encoded by WP_007007192.1 and WP_025029764.1 and WP_025030173.1.
- Carbonic acid [extracellular space] <=> Carbonic acid [cytosol]. H2CO3TP, no gene assigned.
- H+ [periplasm] + Hexadecanoate (n-C16:0) [periplasm] => H+ [cytosol] + Hexadecanoate (n-C16:0) [cytosol]. Hexadecanoate transport via proton symport, encoded by WP_025031303.1.
- ATP [cytosol] + H2O [cytosol] + Hexanesulfonate [extracellular space] => ADP [cytosol] + H+ [cytosol] + Phosphate [cytosol] + Hexanesulfonate [cytosol]. Hexanesulfonate transport via ABC system, encoded by WP_007010777.1 and WP_025029615.1 and WP_081487671.1.
- Indole 3 acetaldehyde [cytosol] <=> Indole 3 acetaldehyde [extracellular space]. Indoleacetaldehyde transport  extracellular, no gene assigned.
- ATP [cytosol] + H2O [cytosol] + Lactose [extracellular space] => ADP [cytosol] + H+ [cytosol] + Lactose [cytosol] + Phosphate [cytosol]. Lactose transport via ABC system (import), encoded by WP_025029763.1 and WP_025029914.1 and WP_025030173.1.
- L-Lysine [cytosol] + H+ [extracellular space] => H+ [cytosol] + L-Lysine [extracellular space]. L lysine transport out via proton antiport reversible, encoded by WP_007010668.1.
- L-Lactate [cytosol] + Sodium [cytosol] + 2 H+ [extracellular space] + L-Malate [extracellular space] => 2 H+ [cytosol] + L-Malate [cytosol] + L-Lactate [extracellular space] + Sodium [extracellular space]. Malate HNa lactate antiporter, encoded by WP_007007247.1.
- ATP [cytosol] + H2O [cytosol] + Maltose [extracellular space] => ADP [cytosol] + H+ [cytosol] + Maltose [cytosol] + Phosphate [cytosol]. Maltose transport via ABC system (EC 3.6.3.19), encoded by (WP_007007193.1 and WP_007007620.1 and WP_036540502.1) or (WP_007007193.1 and WP_025030890.1 and WP_036540502.1) or (WP_007007620.1 and WP_025029912.1 and WP_025029913.1).
- ATP [cytosol] + H2O [cytosol] + Maltoheptaose [extracellular space] => ADP [cytosol] + H+ [cytosol] + Maltoheptaose [cytosol] + Phosphate [cytosol]. MALTHPabc, encoded by WP_007007620.1 and WP_025029912.1 and WP_025029913.1.
- ATP [cytosol] + H2O [cytosol] + Maltotriose [extracellular space] => ADP [cytosol] + H+ [cytosol] + Maltotriose [cytosol] + Phosphate [cytosol]. Maltotriose transport via ABC system (EC 3.6.3), encoded by WP_007007193.1 and WP_007007620.1 and WP_036540502.1.
- H+ [extracellular space] + D-Mannose 1-phosphate [extracellular space] <=> H+ [cytosol] + D-Mannose 1-phosphate [cytosol]. MAN1P transport inout via proton symport, no gene assigned.
- Magnesium [extracellular space] => Magnesium [cytosol]. Magnesium transport in/out via permease (no H+), encoded by WP_051556252.1.
- ATP [cytosol] + H2O [cytosol] + Mn2+ [extracellular space] => ADP [cytosol] + H+ [cytosol] + Mn2+ [cytosol] + Phosphate [cytosol]. Manganese transport via ABC system (EC 3.6.3.35), encoded by WP_025030678.1.
- ATP [cytosol] + H2O [cytosol] + Methanesulfonate [extracellular space] => ADP [cytosol] + H+ [cytosol] + Methanesulfonate [cytosol] + Phosphate [cytosol]. Methanesulfonate transport via ABC system, encoded by WP_007010777.1 and WP_025029615.1 and WP_081487671.1.
- H+ [periplasm] + Ammonium [periplasm] => H+ [cytosol] + Ammonium [cytosol]. Ammonia ireversible transport (periplasm), encoded by WP_025031802.1.
- ATP [cytosol] + H2O [cytosol] + Nickel [extracellular space] => ADP [cytosol] + H+ [cytosol] + Nickel [cytosol] + Phosphate [cytosol]. Nickel transport via ABC system (EC 3.6.3.24), no gene assigned.
- Nitrate [cytosol] + H+ [extracellular space] => H+ [cytosol] + Nitrate [extracellular space]. Nitrate transport in via proton symport, no gene assigned.
- Phthiocerol dimycocerosate A (Mtb) [cytosol] => Phthiocerol dimycocerosate A (Mtb) [extracellular space]. Pdima translocase, no gene assigned.
- ATP [cytosol] + H2O [cytosol] + Phosphate [extracellular space] => ADP [cytosol] + H+ [cytosol] + 2 Phosphate [cytosol]. Phosphate transport via ABC system (EC 3.6.3.27), encoded by WP_025030225.1 or (WP_007010227.1 and WP_025030223.1 and WP_025030224.1 and WP_025030225.1).
- ATP [cytosol] + H2O [cytosol] + Putrescine [extracellular space] => ADP [cytosol] + H+ [cytosol] + Phosphate [cytosol] + Putrescine [cytosol]. Putrescine transport via ABC system (EC 3.6.3.31), encoded by (WP_007008999.1 and WP_025030960.1 and WP_025031137.1 and WP_025031138.1) or (WP_007009613.1 and WP_025030885.1 and WP_025031032.1 and WP_051556213.1) or (WP_025030960.1 and WP_025031029.1 and WP_025031032.1 and WP_051556213.1).
- ATP [cytosol] + H2O [cytosol] + D-Ribose [extracellular space] => ADP [cytosol] + H+ [cytosol] + Phosphate [cytosol] + D-Ribose [cytosol]. D-ribose transport via ABC system (EC 3.6.3.17), encoded by WP_007007620.1 and WP_025029912.1 and WP_025029913.1.
- H+ [extracellular space] + Sulfate [extracellular space] => H+ [cytosol] + Sulfate [cytosol]. Sulfate transport in via proton symport, encoded by WP_025029532.1.
- ATP [cytosol] + H2O [cytosol] + Spermidine [extracellular space] => ADP [cytosol] + H+ [cytosol] + Phosphate [cytosol] + Spermidine [cytosol]. Spermidine transport via ABC system (EC 3.6.3.31), encoded by (WP_007009613.1 and WP_025030885.1 and WP_025031032.1 and WP_051556213.1) or (WP_025030960.1 and WP_025031029.1 and WP_025031032.1 and WP_051556213.1).
- Succinate [cytosol] + L-tartrate [extracellular space] <=> L-tartrate [cytosol] + Succinate [extracellular space]. Tartrate/succinate antiporter, no gene assigned.
- ATP [cytosol] + H2O [cytosol] + Taurine [extracellular space] => ADP [cytosol] + H+ [cytosol] + Phosphate [cytosol] + Taurine [cytosol]. Taurine transport via ABC system (EC 3.6.3.36), encoded by WP_007010777.1 and WP_025029615.1 and WP_081487671.1.
- ATP [cytosol] + H2O [cytosol] + Trehalose [extracellular space] => ADP [cytosol] + H+ [cytosol] + Phosphate [cytosol] + Trehalose [cytosol]. Trehalose  transport via ABC system, encoded by WP_007007620.1 and WP_025029912.1 and WP_025029913.1.
- H+ [extracellular space] + Xanthine [extracellular space] => H+ [cytosol] + Xanthine [cytosol]. Xanthine transport in via proton symport, encoded by WP_025030774.1.
- ATP [cytosol] + H2O [cytosol] + D-Xylose [extracellular space] => ADP [cytosol] + H+ [cytosol] + Phosphate [cytosol] + D-Xylose [cytosol]. D-xylose transport via ABC system, encoded by WP_007007620.1 and WP_025029912.1 and WP_025029913.1.
- Zinc [cytosol] + H+ [extracellular space] + Potassium [extracellular space] => H+ [cytosol] + Potassium [cytosol] + Zinc [extracellular space]. Zinc transport out via antiport, encoded by WP_025030066.1.
- ATP [cytosol] + H2O [cytosol] + Zinc [extracellular space] => ADP [cytosol] + H+ [cytosol] + Phosphate [cytosol] + Zinc [cytosol]. Zinc transport via ABC system (EC 3.6.3.5), encoded by WP_025030678.1.